Organism: Physcomitrium patens
Source: MapMan bin assignment (PLAZA 5.0)

D-galactokinase (2):
- LOC112287070 (galactokinase)
- LOC112296002 (galactokinase)

MapMan bin: Carbohydrate metabolism > galactose metabolism
Identifier: 3.7
Parent bin: Carbohydrate metabolism
Child terms with annotated genes: Carbohydrate metabolism > galactose metabolism > D-galactokinase (2)
